Xylose Degradation I (SMP0348818, PW354594)

Organism: Escherichia coli O111:H- str. 11128
Category: Metabolite Pathway / Metabolic
Propagated by homology from SMP0002117

Summary
Escherichia coli can utilize D-xylose as the sole source of carbon and energy for the cell. A low-affinity proton motive force or a high-affinity ATP-driven (ABC) transport system brings unphosphorylated D-xylose into the cell. Following entry, D-xylose is converted to D-xylulose by an isomerase and then converted to the pentose phosphate pathway intermediate, D-xylulose 5-phosphate via a kinase. D-xylulose 5-phosphate can then enter pathways of metabolism to meet the cells needs.

Reactions among these elements
1. β-D-xylopyranose <=> D-Xylulose; enzyme: xylose isomerase
2. D-Xylulose + Adenosine triphosphate => Xylulose 5-phosphate + Adenosine diphosphate + Hydrogen Ion; enzyme: Xylulose kinase

Compounds and other labels in the diagram
Adenosine diphosphate; Adenosine triphosphate; D-Xylulose; Hydrogen Ion; Phosphate; Xylulose 5-phosphate; β-D-xylopyranose

References
PMID 6327696, PMID 6320721, PMID 6325179, PMID 8041620, PMID 9278503, PMID 2820984, PMID 3543693, PMID 8265357